Organism: Cryobacterium tepidiphilum. Proteins placed by automatic annotation (unreviewed entries).

Sub-pathway: L-homoserine from L-aspartate
Step 1 of 3: aspartate kinase (EC 2.7.2.4). Genes: EEJ31_10560 (A0A3M8L107)
  L-aspartate + ATP = 4-phospho-L-aspartate + ADP [RHEA:23776]
Step 2 of 3: aspartate-semialdehyde dehydrogenase (EC 1.2.1.11). Genes: asd (EEJ31_10565, A0A3M8L3H9)
  L-aspartate 4-semialdehyde + phosphate + NADP(+) = 4-phospho-L-aspartate + NADPH + H(+) [RHEA:24284]
Step 3 of 3: homoserine dehydrogenase (EC 1.1.1.3). Genes: EEJ31_06650 (A0A3M8LE70)
  L-homoserine + NAD(+) = L-aspartate 4-semialdehyde + NADH + H(+) [RHEA:15757]
  L-homoserine + NADP(+) = L-aspartate 4-semialdehyde + NADPH + H(+) [RHEA:15761]

Pathway: L-methionine biosynthesis via de novo pathway (amino-acid biosynthesis) in Cryobacterium tepidiphilum.
